Organism: Phyllobacterium bourgognense. Proteins placed by automatic annotation (unreviewed entries).

Member: 3-hydroxyacyl-CoA dehydrogenase (EC 1.1.1.35). Genes: C7476_101273 (A0A368Z6D3)
  a (3S)-3-hydroxyacyl-CoA + NAD(+) = a 3-oxoacyl-CoA + NADH + H(+) [RHEA:22432]

Pathway: fatty acid beta-oxidation (lipid metabolism) in Phyllobacterium bourgognense.
